XMP biosynthesis via salvage pathway in Peptoniphilus faecalis

Class: Purine metabolism. Proteins placed by automatic annotation (unreviewed entries).

Sub-pathway: XMP from xanthine
Step 1 of 1: xanthine phosphoribosyltransferase (EC 2.4.2.22). Genes: xpt (HKO22_09275, A0A848RP38)
  XMP + diphosphate = xanthine + 5-phospho-alpha-D-ribose 1-diphosphate [RHEA:10800]
